Organism: Vigna angularis
Source: PlantRegMap
Method: promoter scan with the factor's binding motif, no further support

Genes with the motif in their promoter (192):
Vang05g04480 Vang05g04490 Vang01g02280 Vang0045ss01090 Vang04g00070 Vang11g16250 Vang0013ss00720 Vang03g16850 Vang0206s00320 Vang04g08960 Vang03g05990 Vang10g01100 Vang03g10010 Vang0172s00380 Vang11g11290 Vang0703s00010 Vang06g18510 Vang0322s00060 Vang0191s00270 Vang03g16250 Vang0057ss01050 Vang06g05240 Vang0022ss01220 Vang0332s00120 Vang07g03840
Vang05g08950 Vang0370s00150 Vang0002ss01780 Vang0273s00200 Vang08g00660 Vang0010ss03100 Vang0823s00030 Vang02g04410 Vang0648s00030 Vang0057ss00430 Vang01g15440 Vang05g02570 Vang01g03380 Vang0582s00010 Vang0522s00060 Vang11g11510 Vang03g05400 Vang06g18590 Vang01g13840 Vang11g11600 Vang01g13170 Vang07g02590 Vang07g01370 Vang04g13250 Vang07g01610
Vang0069ss01020 Vang03g01760 Vang03g01860 Vang0013ss01000 Vang0053ss00180 Vang08g03140 Vang0021ss01090 Vang0364s00200 Vang0182s00560 Vang0010ss01610 Vang0397s00070 Vang0057ss01250 Vang03g06830 Vang0176s00020 Vang0387s00340 Vang01g02260 Vang03g08070 Vang03g09820 Vang02g01730 Vang05g08480 Vang0623s00020 Vang0027ss00890 Vang06g15990 Vang10g07160 Vang0502s00040
Vang02g15650 Vang04g08720 Vang11g11470 Vang07g07600 Vang0970s00020 Vang0155s00280 Vang04g17490 Vang0623s00040 Vang0134s00460 Vang01g16580 Vang04g04680 Vang0071ss00790 Vang0333s00140 Vang03g14500 Vang0575s00040 Vang04g04980 Vang05g03850 Vang0065s00540 Vang07g04380 Vang0200s00280 Vang04g10130 Vang0033ss00710 Vang01g15260 Vang05g08090 Vang01g09600
Vang0326s00060 Vang11g05990 Vang0045ss00980 Vang10g02620 Vang03g01070 Vang0184s00430 Vang03g04110 Vang03g01100 Vang09g00930 Vang0203s00120 Vang09g00570 Vang0459s00100 Vang01g05020 Vang0033ss00730 Vang04g15920 Vang05g04570 Vang0041s00430 Vang0260s00110 Vang02g15700 Vang11g16610 Vang11g18530 Vang0041ss00020 Vang0027ss00150 Vang05g01400 Vang02g10790
Vang06g25590 Vang07g05450 Vang0029ss00480 Vang03g03970 Vang0022ss01910 Vang01g19220 Vang06g24940 Vang0027ss00420 Vang0071ss00640 Vang10g07120 Vang0027ss00280 Vang06g17460 Vang10g00610 Vang10g07250 Vang01g04850 Vang0279s00080 Vang0027ss00430 Vang06g07730 Vang04g17360 Vang01g10430 Vang0032ss01430 Vang06g20370 Vang05g10180 Vang03g15460 Vang03g16210
Vang06g00260 Vang04g00860 Vang06g10500 Vang0248s00220 Vang05g06560 Vang04g14970 Vang10g02580 Vang01g00110 Vang04g16990 Vang0017s00650 Vang09g02040 Vang01g04740 Vang11g15960 Vang0063ss01000 Vang04g12050 Vang04g17910 Vang07g05500 Vang10g06840 Vang07g00820 Vang0229s00220 Vang0058ss00840 Vang01g07110 Vang07g03070 Vang04g01450 Vang03g07140
Vang06g05170 Vang10g06100 Vang05g06090 Vang03g16310 Vang01g10360 Vang0010ss02920 Vang0057s00630 Vang11g03010 Vang0082s00460 Vang0029ss00430 Vang03g12730 Vang02g14580 Vang0087s00480 Vang02g06180 Vang0255s00110 Vang0021ss01270 Vang0300s00140

Regulon: Vang03g00950 targets
